Gluconeogenesis in Natronobacterium gregoryi SP2

Class: Carbohydrate biosynthesis. Proteins placed by automatic annotation (unreviewed entries).

Member: pyruvate, water dikinase (EC 2.7.9.2). Genes: Natgr_2899 (L0AJG5), Natgr_3052 (L0AK77)
  pyruvate + ATP + H2O = phosphoenolpyruvate + AMP + phosphate + 2 H(+) [RHEA:11364]
Member: glucose-6-phosphate isomerase (EC 5.3.1.9). Genes: pgi (Natgr_1014, L0AGP3)
  alpha-D-glucose 6-phosphate = beta-D-fructose 6-phosphate [RHEA:11816]
Member: triose-phosphate isomerase (EC 5.3.1.1). Genes: tpiA (Natgr_3595, L0AMM6)
  D-glyceraldehyde 3-phosphate = dihydroxyacetone phosphate [RHEA:18585]
Member: phosphoenolpyruvate carboxykinase (ATP) (EC 4.1.1.49). Genes: Natgr_2938 (L0AJU8)
  oxaloacetate + ATP = phosphoenolpyruvate + ADP + CO2 [RHEA:18617]
